Glycine cleavage in Phreatobacter cathodiphilus S-12

Genome GCF_003008515.1 (Alphaproteobacteria); 5 of 5 orthologous groups present.

- GcvP1, Glycine cleavage system protein P (pyridoxal-binding), N-terminal domain (COG0403; EC 1.4.4.2): C6569_RS03480 (WP_106747533.1, 451 aa)
- GcvP2, Glycine cleavage system protein P (pyridoxal-binding), C-terminal domain (COG1003; EC 1.4.4.2): C6569_RS03485 (WP_106747534.1, 524 aa)
- GcvT, Glycine cleavage system protein T (aminomethyltransferase) (COG0404; EC 2.1.2.10): C6569_RS03470 (WP_106747531.1, 381 aa), C6569_RS17650 (WP_106750112.1, 986 aa)
- GcvH, Glycine cleavage system protein H (lipoate-binding) (COG0509): C6569_RS03475 (WP_106747532.1, 124 aa)
- Lpd, Dihydrolipoyl dehydrogenase (COG1249; EC 1.8.1.4): C6569_RS01315 (WP_106747148.1, 465 aa), C6569_RS07510 (WP_106748264.1, 479 aa), C6569_RS13150 (WP_106749282.1, 464 aa), C6569_RS15130 (WP_106751073.1, 461 aa), C6569_RS20540 (WP_106750609.1, 488 aa)
